Energy Metabolism in Petrotoga mobilis SJ95
Subsystem of EMBL GEMs Petrotoga mobilis SJ95, a genome-scale metabolic model of Petrotoga mobilis SJ95. It holds 5 reactions and 13 genes.
The model file names no subsystems; reactions are grouped by the subsystem or pathway that their identifiers have in BiGG, VMH, KEGG or MetaCyc, so a group may be only a fragment of its pathway.

1. Quinon:iron(III) oxidoreductase
   2 Fe3+ [extracellular space] + Ubiquinol [cytosol] -> 2 Fe2+ [extracellular space] + 2 H+ [extracellular space] + Ubiquinone [cytosol]

2. NADH dehydrogenase
   3 H+ [cytosol] + NADH [cytosol] + Ubiquinone [cytosol] -> NAD+ [cytosol] + 2 H+ [extracellular space] + Ubiquinol [cytosol]
   Genes: WP_012208418.1 or WP_012208553.1 or WP_012208712.1 or WP_012208713.1 or WP_012208714.1 or WP_012208715.1 or WP_012208716.1 or WP_012208717.1 or WP_012208968.1 or WP_012208969.1

3. Ferredoxin NADH linked hydrogenase
   3 H+ + NADH + Ferredoxin (reduced form 4:2) -> 2 H2 + NAD+ + Ferredoxin (oxidized form 4:2)  (cytosol)
   Genes: WP_012208550.1 and WP_012208553.1 and WP_012208969.1

4. Ferredoxin NADPH linked hydrogenase
   2 H2 + NADP+ + Ferredoxin (oxidized form 4:2) <-> 3 H+ + NADPH + Ferredoxin (reduced form 4:2)  (cytosol)
   Genes: WP_012208550.1 and WP_012208553.1 and WP_012208969.1

5. NAD:FAD oxidoreductase
   FADH2 + 2 NAD+ + Ferredoxin (reduced form 4:2) <-> FAD + 2 NADH + Ferredoxin (oxidized form 4:2)  (cytosol)
   Genes: WP_012207985.1 and WP_012207986.1

Genes: WP_012208550.1, WP_012208553.1, WP_012208969.1, WP_012207985.1, WP_012207986.1, WP_012208418.1, WP_012208712.1, WP_012208713.1, WP_012208714.1, WP_012208715.1, WP_012208716.1, WP_012208717.1, WP_012208968.1